Pathway: Folate biosynthesis - Pyrodictium delaneyi
KEGG pathway pdl00790
Organism: Pyrodictium delaneyi (Prokaryotes > Archaea > Thermoproteota > Pyrodictium)
Genes are placed on KEGG's reference pathway by orthology. The organism may not use every step.
Class: Metabolism > Metabolism of cofactors and vitamins

Molybdenum cofactor biosynthesis, GTP => molybdenum cofactor (module M00880, complete in this genome):
Step 1: GTP => (8S)-3',8-Cyclo-7,8-dihydroguanosine 5'-triphosphate. GTP + S-Adenosyl-L-methionine + Reduced acceptor <=> (8S)-3',8-Cyclo-7,8-dihydroguanosine 5'-triphosphate + 5'-Deoxyadenosine + L-Methionine + Acceptor (R09394, EC 4.1.99.22). Catalysed by GTP 3',8-cyclase: Pyrde_1127.
Step 2: (8S)-3',8-Cyclo-7,8-dihydroguanosine 5'-triphosphate => Precursor Z. (8S)-3',8-Cyclo-7,8-dihydroguanosine 5'-triphosphate + H2O <=> Precursor Z + Diphosphate (R11372, EC 4.6.1.17). Catalysed by cyclic pyranopterin monophosphate synthase: Pyrde_1641.
Step 3: Precursor Z => Molybdopterin. Precursor Z + 2 Thiocarboxy-[sulfur-carrier protein] <=> Molybdopterin + 2 Sulfur-carrier protein (R09395, EC 2.8.1.12). Catalysed by MoaE-MoaD fusion protein: Pyrde_1390.
Step 4: Molybdopterin => Adenylated molybdopterin. ATP + Molybdopterin <=> Diphosphate + Adenylated molybdopterin (R09726, EC 2.7.7.75). Catalysed by molybdopterin adenylyltransferase: Pyrde_1821.
Step 5: Adenylated molybdopterin => Molybdoenzyme molybdenum cofactor. Adenylated molybdopterin + Molybdate <=> Molybdoenzyme molybdenum cofactor + AMP + H2O (R09735, EC 2.10.1.1). Catalysed by molybdopterin molybdotransferase: Pyrde_0681.

PreQ1 biosynthesis, GTP => 7-Aminomethyl-7-deazaguanine (module M00988, partly present):
Step 1: GTP => Formamidopyrimidine nucleoside triphosphate. GTP + H2O <=> Formamidopyrimidine nucleoside triphosphate (R00428, EC 3.5.4.16). Catalysed by GTP cyclohydrolase IA: Pyrde_1605.
Step 2: Formamidopyrimidine nucleoside triphosphate => 2,5-Diaminopyrimidine nucleoside triphosphate. Formamidopyrimidine nucleoside triphosphate + H2O <=> 2,5-Diaminopyrimidine nucleoside triphosphate + Formate (R05046, EC 3.5.4.16). Catalysed by GTP cyclohydrolase IA: Pyrde_1605.
Step 3: 2,5-Diaminopyrimidine nucleoside triphosphate <=> 2,5-Diamino-6-(5'-triphosphoryl-3',4'-trihydroxy-2'-oxopentyl)-amino-4-oxopyrimidine (R05048, EC 3.5.4.16). Catalysed by GTP cyclohydrolase IA: Pyrde_1605.
Step 4: 2,5-Diamino-6-(5'-triphosphoryl-3',4'-trihydroxy-2'-oxopentyl)-amino-4-oxopyrimidine => 7,8-Dihydroneopterin 3'-triphosphate. 7,8-Dihydroneopterin 3'-triphosphate + H2O <=> 2,5-Diamino-6-(5'-triphosphoryl-3',4'-trihydroxy-2'-oxopentyl)-amino-4-oxopyrimidine (R04639, EC 3.5.4.16). Catalysed by GTP cyclohydrolase IA: Pyrde_1605.
Step 5: 7,8-Dihydroneopterin 3'-triphosphate => 6-Carboxy-5,6,7,8-tetrahydropterin. 7,8-Dihydroneopterin 3'-triphosphate + H2O <=> 6-Carboxy-5,6,7,8-tetrahydropterin + Acetaldehyde + Triphosphate (R09959, EC 4.1.2.50). Catalysed by 6-pyruvoyltetrahydropterin/6-carboxytetrahydropterin synthase: Pyrde_1466, Pyrde_1592.
Step 6: 6-Carboxy-5,6,7,8-tetrahydropterin => 7-Carboxy-7-carbaguanine. 6-Carboxy-5,6,7,8-tetrahydropterin <=> 7-Carboxy-7-carbaguanine + Ammonia (R10002, EC 4.3.99.3). Catalysed by 7-carboxy-7-deazaguanine synthase: Pyrde_1467.
Step 7: 7-Carboxy-7-carbaguanine => 7-Cyano-7-carbaguanine. 2 ATP + Ammonia + 7-Carboxy-7-carbaguanine <=> 2 AMP + 2 Diphosphate + 7-Cyano-7-carbaguanine (R09978, EC 6.3.4.20). Catalysed by 7-cyano-7-deazaguanine synthase: Pyrde_0916.
Step 8: 7-Cyano-7-carbaguanine => 7-Aminomethyl-7-carbaguanine. Reaction R07605. No gene is listed for this step.

Further reactions:
- 6-(Hydroxymethyl)-7,8-dihydropterin => 6-Hydroxymethyl-7,8-dihydropterin diphosphate. ATP + 6-(Hydroxymethyl)-7,8-dihydropterin <=> AMP + 6-Hydroxymethyl-7,8-dihydropterin diphosphate (R03503, EC 2.7.6.3). Catalysed by 2-amino-4-hydroxy-6-hydroxymethyldihydropteridine diphosphokinase: Pyrde_1682.
- 7,8-Dihydroneopterin 3'-triphosphate => 6-Pyruvoyltetrahydropterin. 7,8-Dihydroneopterin 3'-triphosphate <=> 6-Pyruvoyltetrahydropterin + Triphosphate (R04286, EC 4.2.3.12). Catalysed by 6-pyruvoyltetrahydropterin/6-carboxytetrahydropterin synthase: Pyrde_1466, Pyrde_1592.
- 7,8-Dihydroneopterin 2',3'-cyclic phosphate => Dihydroneopterin phosphate. 7,8-Dihydroneopterin 2',3'-cyclic phosphate + H2O <=> Dihydroneopterin phosphate (R10344, EC 3.1.4.56). Catalysed by 7,8-dihydroneopterin 2',3'-cyclic phosphate phosphodiesterase: Pyrde_0555.
- 7,8-Dihydroneopterin 2',3'-cyclic phosphate => 7,8-Dihydroneopterin 2'-phosphate. 7,8-Dihydroneopterin 2',3'-cyclic phosphate + H2O <=> 7,8-Dihydroneopterin 2'-phosphate (R10345, EC 3.1.4.56). Catalysed by 7,8-dihydroneopterin 2',3'-cyclic phosphate phosphodiesterase: Pyrde_0555.
- 4-(beta-D-Ribofuranosyl)aniline 5'-phosphate + 6-Hydroxymethyl-7,8-dihydropterin diphosphate => N-[(7,8-Dihydropterin-6-yl)methyl]-4-(beta-D-ribofuranosyl)aniline 5'-phosphate. 6-Hydroxymethyl-7,8-dihydropterin diphosphate + 4-(beta-D-Ribofuranosyl)aniline 5'-phosphate <=> N-[(7,8-Dihydropterin-6-yl)methyl]-4-(beta-D-ribofuranosyl)aniline 5'-phosphate + Diphosphate (R10339, EC 2.5.1.105). Catalysed by 7,8-dihydropterin-6-yl-methyl-4-(beta-D-ribofuranosyl)aminobenzene 5'-phosphate synthase: Pyrde_0914.
- 5-Phospho-alpha-D-ribose 1-diphosphate + 4-Hydroxybenzoate => 4-(beta-D-Ribofuranosyl)phenol 5'-phosphate. 5-Phospho-alpha-D-ribose 1-diphosphate + 4-Hydroxybenzoate <=> 4-(beta-D-Ribofuranosyl)phenol 5'-phosphate + CO2 + Diphosphate (R11102, EC 2.4.2.54). Catalysed by beta-ribofuranosylaminobenzene 5'-phosphate synthase: Pyrde_0679, Pyrde_1683.

Modules complete in this genome:
- Molybdenum cofactor biosynthesis, GTP => molybdenum cofactor (M00880)
